5-methoxycarbonylmethyl-2-thiouridine-tRNA biosynthesis in Hyaloscypha hepaticicola

Class: tRNA modification. Proteins placed by automatic annotation (unreviewed entries).

Member: molybdopterin-synthase adenylyltransferase (EC 2.7.7.80); molybdopterin synthase sulfurtransferase (EC 2.8.1.11). Genes: uba4 (NA56DRAFT_574957, A0A2J6Q052)
  [molybdopterin-synthase sulfur-carrier protein]-C-terminal Gly-Gly + ATP + H(+) = [molybdopterin-synthase sulfur-carrier protein]-C-terminal Gly-Gly-AMP + diphosphate [RHEA:43616]
  [molybdopterin-synthase sulfur-carrier protein]-C-terminal Gly-Gly-AMP + S-sulfanyl-L-cysteinyl-[cysteine desulfurase] + AH2 = [molybdopterin-synthase sulfur-carrier protein]-C-terminal-Gly-aminoethanethioate + L-cysteinyl-[cysteine desulfurase] + A + AMP + 2 H(+) [RHEA:48612]
Member: tRNA carboxymethyluridine synthase (EC 2.3.1.311). Genes: NA56DRAFT_352139 (A0A2J6PM61)
  uridine(34) in tRNA + acetyl-CoA + S-adenosyl-L-methionine + H2O = 5-(carboxymethyl)uridine(34) in tRNA + 5'-deoxyadenosine + L-methionine + CoA + 2 H(+) [RHEA:61020]
Other members. Genes: NA56DRAFT_708801 (A0A2J6PRA5), NCS6 (NA56DRAFT_107035, A0A2J6Q6S5), NA56DRAFT_641980 (A0A2J6QHE7), NA56DRAFT_231439 (A0A2J6QM30), URM1 (NA56DRAFT_14799, A0A2J6QQA6), NA56DRAFT_559375 (A0A2J6QQB0), NA56DRAFT_560182 (A0A2J6QQH3)
